EMBL GEMs Lactobacillus zymae ACA DC 3411: Anaplerotic Reactions
Organism: Lactobacillus zymae ACA DC 3411
3 reactions and 4 genes.
The model file names no subsystems; reactions are grouped by the subsystem or pathway that their identifiers have in BiGG, VMH, KEGG or MetaCyc, so a group may be only a fragment of its pathway.

reaction | equation | compartment | EC | gene rule | PMID
Malic enzyme (NAD) | L-Malate + NAD+ => CO2 + NADH + Pyruvate | cytosol | 1.1.1.39 | WP_087742305.1 or WP_087742683.1 | -
Inorganic diphosphatase | H2O + Diphosphate => H+ + 2 Phosphate | cytosol | 3.6.1.1 | WP_057732060.1 or WP_087741980.1 | -
Inorganic triphosphatase | H2O + Inorganic triphosphate => H+ + Phosphate + Diphosphate | cytosol | 3.6.1.25 | WP_057732060.1 | -